# Protein modification > lipidation > glycophosphatidylinositol (GPI) anchor addition > GPI transamidase complex > component PIG-S

Organism: Oryza brachyantha
Source: MapMan bin assignment (PLAZA 5.0)

Genes assigned to this bin (1):
- LOC102700678 (GPI transamidase component PIG-S)

Identifier: 18.3.4.2.2
Parent bin: Protein modification > lipidation > glycophosphatidylinositol (GPI) anchor addition > GPI transamidase complex
